Coenzyme metabolism > coenzyme A biosynthesis > pantothenate biosynthesis > ketopantoate hydroxymethyltransferase
Helianthus annuus, MapMan bin assignment (PLAZA 5.0)

Identifier: 7.4.1.1
Parent bin: Coenzyme metabolism > coenzyme A biosynthesis > pantothenate biosynthesis

Genes assigned to this bin (2):
- HanXRQChr15g0474641
- HanXRQChr17g0562171
